Isoleucine biosynthesis from threonine

Organism: Lathyrus sativus
Source: Plant Reactome R-LST-1119460; GO: L-isoleucine biosynthetic process (GO:1901705)

Inferred computationally, by protein orthology, from the curated rice pathway; names of forms and residue numbers follow that pathway's proteins.

Part of: Amino acid biosynthesis

Steps in order:

1. threonine ammonia-lyase
Inputs: L-Thr
Outputs: 2OBUTA + NH3
Compartment: cytosol
Enzyme or catalyst: gene-LATHSAT_LOCUS24155, threonine deaminase activity (EC 4.3.1.19)
Where:
  L-Thr = L-threonine zwitterion
  2OBUTA = 2-oxobutanoate
Followed by: step 2

2. acetolactate synthase
Inputs: 2OBUTA + PYR
Outputs: 2-aceto-2-hydroxy-butyrate + CO2
Compartment: cytosol
Enzyme or catalyst: acetolactate synthase, acetolactate synthase activity (EC 2.2.1.6)
Where:
  PYR = pyruvate
  2-aceto-2-hydroxy-butyrate = (S)-2-acetyl-2-hydroxybutanoic acid
  acetolactate synthase = any of Homologues of ACT domain containing protein (LOC_OS02G39570.1), Homologues of Indole-3-pyruvic acid decarboxylase (LOC_OS07G49250.1), gene-LATHSAT_LOCUS7231, Homologues of tartronate-semialdehyde synthase
  Homologues of ACT domain containing protein (LOC_OS02G39570.1) = any of gene-LATHSAT_LOCUS30665, gene-LATHSAT_LOCUS1374
  Homologues of Indole-3-pyruvic acid decarboxylase (LOC_OS07G49250.1) = any of gene-LATHSAT_LOCUS27190, gene-LATHSAT_LOCUS27193, gene-LATHSAT_LOCUS10859
  Homologues of tartronate-semialdehyde synthase = any of gene-LATHSAT_LOCUS27190, gene-LATHSAT_LOCUS27193, gene-LATHSAT_LOCUS10859
Followed by: step 3

3. ketol-acid reductoisomerase
Inputs: 2-aceto-2-hydroxy-butyrate + NADPH + H+
Outputs: 2,3-dihydroxy-3-methylvalerate + NADP+
Compartment: cytosol
Enzyme or catalyst: gene-LATHSAT_LOCUS29243, ketol-acid reductoisomerase activity (EC 1.1.1.86)
Where:
  2,3-dihydroxy-3-methylvalerate = (2R,3R)-2,3-dihydroxy-3-methylpentanoic acid
Followed by: step 4

4. dihydroxy-acid dehydratase
Inputs: 2,3-dihydroxy-3-methylvalerate
Outputs: 2-keto-3-methyl-valerate + H2O
Compartment: cytosol
Enzyme or catalyst: gene-LATHSAT_LOCUS869, dihydroxy-acid dehydratase activity (EC 4.2.1.9)
Where:
  2-keto-3-methyl-valerate = (S)-3-methyl-2-oxovaleric acid
Followed by: step 5

5. branched-chain amino acid aminotransferase
Inputs: 2-keto-3-methyl-valerate + L-Glu
Outputs: L-Ile + 2OG
Compartment: cytosol
Enzyme or catalyst: gene-LATHSAT_LOCUS8683, branched-chain-amino-acid:2-oxoglutarate transaminase activity (EC 2.6.1.42)
Where:
  L-Glu = L-glutamate(1-)
  L-Ile = L-isoleucine zwitterion
  2OG = 2-oxoglutarate(2-)

Genes (10): gene-LATHSAT_LOCUS10859, gene-LATHSAT_LOCUS1374, gene-LATHSAT_LOCUS24155, gene-LATHSAT_LOCUS27190, gene-LATHSAT_LOCUS27193, gene-LATHSAT_LOCUS29243, gene-LATHSAT_LOCUS30665, gene-LATHSAT_LOCUS7231, gene-LATHSAT_LOCUS8683, gene-LATHSAT_LOCUS869